MapMan bin: Nutrient uptake > phosphorus assimilation > phosphate uptake
Species: Petunia axillaris
Database: MapMan bin assignment (PLAZA 5.0)
Identifier: 25.3.2
Parent bin: Nutrient uptake > phosphorus assimilation
Child terms with annotated genes: Nutrient uptake > phosphorus assimilation > phosphate uptake > phosphate transporter (PHT1) (13); Nutrient uptake > phosphorus assimilation > phosphate uptake > phosphate transporter (PHO1) (5); Nutrient uptake > phosphorus assimilation > phosphate uptake > phosphate transporter trafficking factor (PHF1) (3)

Nutrient uptake > phosphorus assimilation > phosphate uptake > phosphate transporter (PHT1) (13):
Peaxi162Scf00006g00443 Peaxi162Scf00006g00445 Peaxi162Scf00006g00446 Peaxi162Scf00018g00203 Peaxi162Scf00409g00416 Peaxi162Scf00409g00422 Peaxi162Scf00618g00532 Peaxi162Scf00680g00638 Peaxi162Scf00718g00031 Peaxi162Scf00829g00031 Peaxi162Scf00829g00053 Peaxi162Scf00829g00066 Peaxi162Scf00855g00210

Nutrient uptake > phosphorus assimilation > phosphate uptake > phosphate transporter (PHO1) (5):
Peaxi162Scf00166g01045, Peaxi162Scf00198g00043, Peaxi162Scf00222g00337, Peaxi162Scf00523g00634, Peaxi162Scf00602g00111

Nutrient uptake > phosphorus assimilation > phosphate uptake > phosphate transporter trafficking factor (PHF1) (3):
Peaxi162Scf00276g00615 Peaxi162Scf00321g00008 Peaxi162Scf00776g00324
